Urea degradation in Micromonospora violae

Class: Nitrogen metabolism. Proteins placed by automatic annotation (unreviewed entries).

Sub-pathway: CO(2) and NH(3) from urea (urease route)
Step 1 of 1: urease (EC 3.5.1.5). Genes: ureB (EV382_2065, A0A4Q7UCG4), ureC (EV382_2064, A0A4Q7UFD1), ureA (EV382_2066, A0A4Q7UHB7)
  urea + 2 H2O + H(+) = hydrogencarbonate + 2 NH4(+) [RHEA:20557]
